Nutrient uptake > phosphorus assimilation > phosphate uptake > phosphate transporter (PHO1)
Spirodela polyrhiza, MapMan bin assignment (MapMan store resource 545)

Identifier: 25.3.2.2
Parent bin: Nutrient uptake > phosphorus assimilation > phosphate uptake

Genes assigned to this bin (2):
- spipo19g0019900
- spipo1g0006000
